Organism: Marininema mesophilum. Proteins placed by automatic annotation (unreviewed entries).

Sub-pathway: ppGpp from GTP
Step 1 of 2: GTP diphosphokinase (EC 2.7.6.5). Genes: SAMN05444487_10594 (A0A1H2VFV5)
  GTP + ATP = guanosine 3'-diphosphate 5'-triphosphate + AMP [RHEA:22088]

Pathway: ppGpp biosynthesis (purine metabolism) in Marininema mesophilum.
